Organism: Beta vulgaris subsp. vulgaris
Source: MapMan bin assignment (MapMan store resource 534)

Subgroup 1 (1):
bv1_007260_jpud

Regulatory protein (ELP1) (1):
bv5_113660_ifwf

Adaptor of regulatory CUL3-BTB ubiquitin ligase (1):
bv1_010330_akxd

MapMan bin: Chromatin organisation > post-translational histone modification > PRC1 bifunctional histone ubiquitination and methylation reader complex > core components > LHP1 modification reader activity
Identifier: 12.3.4.1.3
Parent bin: Chromatin organisation > post-translational histone modification > PRC1 bifunctional histone ubiquitination and methylation reader complex > core components
Child terms with annotated genes: Chromatin organisation > post-translational histone modification > PRC1 bifunctional histone ubiquitination and methylation reader complex > core components > LHP1 modification reader activity > modification reader (LHP1) (1); Chromatin organisation > post-translational histone modification > PRC1 bifunctional histone ubiquitination and methylation reader complex > core components > LHP1 modification reader activity > regulatory protein (ELP1) of LHP1 activity (1); Chromatin organisation > post-translational histone modification > PRC1 bifunctional histone ubiquitination and methylation reader complex > core components > LHP1 modification reader activity > substrate(LHP1) adaptor of regulatory CUL3-BTB ubiquitin ligase (1)
